Organism: Fusarium odoratissimum. Proteins placed by automatic annotation (unreviewed entries).

Sub-pathway: L-valine from pyruvate
Step 1 of 4: acetolactate synthase (EC 2.2.1.6). Genes: FOC4_g10007995 (N1RUF1)
  2 pyruvate + H(+) = (2S)-2-acetolactate + CO2 [RHEA:25249]
Step 2 of 4: ketol-acid reductoisomerase (NADP(+)) (EC 1.1.1.86); ketol-acid reductoisomerase [NAD(P)(+)] (EC 1.1.1.383). Genes: FOC4_g10013727 (N1RAS5)
  (2R)-2,3-dihydroxy-3-methylbutanoate + NADP(+) = (2S)-2-acetolactate + NADPH + H(+) [RHEA:22068]
  (2R,3R)-2,3-dihydroxy-3-methylpentanoate + NADP(+) = (S)-2-ethyl-2-hydroxy-3-oxobutanoate + NADPH + H(+) [RHEA:13493]
Step 3 of 4: dihydroxy-acid dehydratase (EC 4.2.1.9). Genes: FOC4_g10006596 (N1RI13), FOC4_g10009383 (N1RYI3)
  (2R,3R)-2,3-dihydroxy-3-methylpentanoate = (S)-3-methyl-2-oxopentanoate + H2O [RHEA:27694]
  (2R)-2,3-dihydroxy-3-methylbutanoate = 3-methyl-2-oxobutanoate + H2O [RHEA:24809]

Not placed at a step:
Other members. Genes: FOC4_g10012970 (N1RPI9)

Pathway: L-valine biosynthesis (amino-acid biosynthesis) in Fusarium odoratissimum.
